MapMan bin: Chromatin organisation > nucleosome remodeling > SWI/SNF chromatin remodeling complexes > core modules > component SWP73
Species: Miscanthus sinensis
Database: MapMan bin assignment (PLAZA 5.0)
Identifier: 12.4.1.1.3
Parent bin: Chromatin organisation > nucleosome remodeling > SWI/SNF chromatin remodeling complexes > core modules

Genes assigned to this bin (1):
- Misin04G375100
